Organism: Anabas testudineus. Proteins placed by automatic annotation (unreviewed entries).

Other members. Genes: PHKB (A0A3Q1HRA9), ENSATEG00000013707.3 (A0A3Q1IE41), PHKA2 (A0A3Q1IQC9)

Pathway: glycogen metabolism (glycan biosynthesis) in Anabas testudineus.
